Pathway: Methane metabolism - Neoasaia chiangmaiensis
KEGG pathway nch00680
Organism: Neoasaia chiangmaiensis (Prokaryotes > Bacteria > Alphaproteobacteria > Neoasaia)
Derived from the reference map by orthology, which does not show that the pathway is active here.
Class: Metabolism > Energy metabolism

Methane is metabolized principally by methanotrophs and methanogens in the global carbon cycle. Methanotrophs consume methane as the only source of carbon, while methanogens produce methane as a metabolic byproduct. Methylotrophs, which are microorganisms that can obtain energy for growth by oxidizing one-carbon compounds, such as methanol and methane, are situated between methanotrophs and methanogens. Methanogens can obtain energy for growth by converting a limited number of substrates to methane under anaerobic conditions. Three types of methanogenic pathways are known: CO2 to methane, methanol to methane, and acetate to methane. Methanogens use 2-mercaptoethanesulfonate (CoM; coenzyme M) as the terminal methyl carrier in methanogenesis and have four enzymes for CoM biosynthesis. Coenzyme B-Coenzyme M heterodisulfide reductase (Hdr), requiring for the final reaction steps of methanogenic pathway, is divided into two types: cytoplasmic HdrABC in most methanogens and membrane-bound HdrED in Methanosarcina species. In methanotrophs and methyltrophs methane is oxidized to form formaldehyde, which is at the diverging point for further oxidation to CO2 for energy source and assimilation for biosynthesis. There are three pathways that convert formaldehyde to C2 or C3 compounds: serine pathway, ribulose monophosphate pathway, and xylulose monophosphate pathway. The first two pathways are found in prokaryotes and the third is found in yeast. As a special case of methylotrophs, various amines can be used as carbon sources in trimethylamine metabolism.

## Serine biosynthesis, glycerate-3P => serine (module M00020, complete in this genome)
1. 3-Phospho-D-glycerate => 3-Phosphonooxypyruvate. 3-Phospho-D-glycerate + NAD+ <=> 3-Phosphonooxypyruvate + NADH + H+ (R01513, EC 1.1.1.95). Catalysed by D-3-phosphoglycerate dehydrogenase / 2-oxoglutarate reductase: A0U93_03140.
2. 3-Phosphonooxypyruvate => O-Phospho-L-serine. O-Phospho-L-serine + 2-Oxoglutarate <=> 3-Phosphonooxypyruvate + L-Glutamate (R04173, EC 2.6.1.52). Catalysed by phosphoserine aminotransferase: A0U93_05650.
3. O-Phospho-L-serine => L-Serine. O-Phospho-L-serine + H2O <=> L-Serine + Orthophosphate (R00582, EC 3.1.3.3). Catalysed by phosphoserine phosphatase: A0U93_13385.

## Further reactions
* Glycine => L-Serine. 5,10-Methylenetetrahydrofolate + Glycine + H2O <=> Tetrahydrofolate + L-Serine (R00945, EC 2.1.2.1). Catalysed by glycine hydroxymethyltransferase: glyA (A0U93_04535).
* 2-Phospho-D-glycerate <=> Phosphoenolpyruvate. 2-Phospho-D-glycerate <=> Phosphoenolpyruvate + H2O (R00658, EC 4.2.1.11). Catalysed by enolase 1/2/3: eno (A0U93_04710).
* Phosphoenolpyruvate => Oxaloacetate. Orthophosphate + Oxaloacetate <=> H2O + Phosphoenolpyruvate + CO2 (R00345, EC 4.1.1.31). Catalysed by phosphoenolpyruvate carboxylase: A0U93_03055.
* Acetate <=> Acetyl phosphate. ATP + Acetate <=> ADP + Acetyl phosphate (R00315, EC 2.7.2.1). Catalysed by acetate kinase: A0U93_13905.
* Acetate <=> Acetyl-CoA. ATP + Acetate + CoA <=> AMP + Diphosphate + Acetyl-CoA (R00235, EC 6.2.1.1). Catalysed by acetyl-CoA synthetase: A0U93_01130.
* Glycerone phosphate <=> D-Fructose 1,6-bisphosphate. D-Fructose 1,6-bisphosphate <=> Glycerone phosphate + D-Glyceraldehyde 3-phosphate (R01068, EC 4.1.2.13). Catalysed by fructose-bisphosphate aldolase, class I: A0U93_07725.
* D-Fructose 1,6-bisphosphate => D-Fructose 6-phosphate. D-Fructose 1,6-bisphosphate + H2O <=> D-Fructose 6-phosphate + Orthophosphate (R00762, EC 3.1.3.11). Catalysed by fructose-1,6-bisphosphatase II / sedoheptulose-1,7-bisphosphatase: glpX (A0U93_09880).
* L-Serine => 5,10-Methylenetetrahydromethanopterin. L-Serine + 5,6,7,8-Tetrahydromethanopterin <=> 5,10-Methylenetetrahydromethanopterin + Glycine + H2O (R09099, EC 2.1.2.1). Catalysed by glycine hydroxymethyltransferase: glyA.
* 2-Phospho-D-glycerate <=> 3-Phospho-D-glycerate (R01518, EC 5.4.2.12). Catalysed by 2,3-bisphosphoglycerate-independent phosphoglycerate mutase: A0U93_06055.
* S-(Hydroxymethyl)glutathione => S-Formylglutathione. S-(Hydroxymethyl)glutathione + NAD+ <=> S-Formylglutathione + NADH + H+ (R06983, EC 1.1.1.284). Catalysed by S-(hydroxymethyl)glutathione dehydrogenase / alcohol dehydrogenase: A0U93_03985.
* S-Formylglutathione => Formate. S-Formylglutathione + H2O <=> Formate + Glutathione (R00527, EC 3.1.2.12). Catalysed by S-formylglutathione hydrolase: A0U93_03970.

## Modules complete in this genome
* Serine biosynthesis, glycerate-3P => serine (M00020)
